Organism: Flavobacterium rivuli WB 3.3-2 = DSM 21788. Proteins placed by automatic annotation (unreviewed entries).

Sub-pathway: D-xylulose 5-phosphate from L-arabinose (bacterial route)
Step 1 of 3: L-arabinose isomerase (EC 5.3.1.4). Genes: araA (Q765_11620, A0A0A2M1V5)
  beta-L-arabinopyranose = L-ribulose [RHEA:14821]
Step 2 of 3: ribulokinase (EC 2.7.1.16). Genes: Q765_11640 (A0A0A2M476)
  L-ribulose + ATP = L-ribulose 5-phosphate + ADP + H(+) [RHEA:22072]

Pathway: L-arabinose degradation via L-ribulose (carbohydrate degradation) in Flavobacterium rivuli WB 3.3-2 = DSM 21788.
